Solute transport > channels > calcium-permeable channel (OSCA)
Marchantia polymorpha, MapMan bin assignment (PLAZA 5.0)

Identifier: 24.3.7
Parent bin: Solute transport > channels

Genes assigned to this bin (4):
- Mapoly0062s0077
- Mapoly0027s0038
- Mapoly0099s0057
- Mapoly0155s0022
